Organism: Actinidia chinensis

Inferred computationally, by protein orthology, from the curated rice pathway; names of forms and residue numbers follow that pathway's proteins.

Steps:

Step 1: pyruvate + CoA-SH + NAD+ => acetyl-CoA + CO2 + NADH + H+
Equation: PYR + CoA-SH + NAD+ -> Ac-CoA + CO2 + NADH + H+
Compartment: mitochondrial matrix
Enzyme or catalyst: PDH complex, obsolete pyruvate dehydrogenase activity
Where:
  PYR = pyruvate
  CoA-SH = coenzyme A(4-)
  Ac-CoA = acetyl-CoA(4-)
  PDH complex = complex of 12 LPD E3:FAD complex, 20 PDH E1 heterotetramer, 20 PDH E2 trimer
  LPD E3:FAD complex = complex of FAD, Homologues of LPDE3-1 (LOC_OS01G22520.1)
  Homologues of LPDE3-1 (LOC_OS01G22520.1) = any of LPDE3-1 (LOC_OS01G22520.1) (CEY00_Acc24515), LPDE3-1 (LOC_OS01G22520.1) (CEY00_Acc22910), LPDE3-1 (LOC_OS01G22520.1) (CEY00_Acc27093)
  PDH E1 heterotetramer = complex of 2 Ghost homologue of PDHE1A, 2 Ghost homologue of PDHE1B, 2 FAD
  PDH E2 trimer = complex of 3 Ghost homologue of PDHE2
Leads on, in another pathway, to: oxaloacetate + acetyl-CoA + H2O => citrate + CoA-SH

Genes (3): CEY00_Acc22910, CEY00_Acc24515, CEY00_Acc27093

Name of the pathway: Mitochondrial pyruvate metabolism
Plant Reactome R-ACH-1119351; GO: pyruvate catabolic process (GO:0042867)

Parent pathway: Generation of precursor metabolites and energy